RNA processing > pre-mRNA splicing > U2-type-intron-specific major spliceosome > U2 small nuclear ribonucleoprotein particle (snRNP)
Solanum tuberosum, MapMan bin assignment (PLAZA 5.0)

Identifier: 16.2.1.2
Parent bin: RNA processing > pre-mRNA splicing > U2-type-intron-specific major spliceosome
Child terms with annotated genes: RNA processing > pre-mRNA splicing > U2-type-intron-specific major spliceosome > U2 small nuclear ribonucleoprotein particle (snRNP) > protein factor (U2A) (1); RNA processing > pre-mRNA splicing > U2-type-intron-specific major spliceosome > U2 small nuclear ribonucleoprotein particle (snRNP) > U2AF pre-RNA splicing auxiliary factor heterodimer (7); RNA processing > pre-mRNA splicing > U2-type-intron-specific major spliceosome > U2 small nuclear ribonucleoprotein particle (snRNP) > protein factor (U2B) (1); RNA processing > pre-mRNA splicing > U2-type-intron-specific major spliceosome > U2 small nuclear ribonucleoprotein particle (snRNP) > splicing factor 3A complex (4); RNA processing > pre-mRNA splicing > U2-type-intron-specific major spliceosome > U2 small nuclear ribonucleoprotein particle (snRNP) > splicing factor 3B complex (12); RNA processing > pre-mRNA splicing > U2-type-intron-specific major spliceosome > U2 small nuclear ribonucleoprotein particle (snRNP) > pre-mRNA splicing factor (PHF5) (1); RNA processing > pre-mRNA splicing > U2-type-intron-specific major spliceosome > U2 small nuclear ribonucleoprotein particle (snRNP) > pre-mRNA splicing factor (SPF30) (1); RNA processing > pre-mRNA splicing > U2-type-intron-specific major spliceosome > U2 small nuclear ribonucleoprotein particle (snRNP) > pre-mRNA splicing factor (SPF31) (2); RNA processing > pre-mRNA splicing > U2-type-intron-specific major spliceosome > U2 small nuclear ribonucleoprotein particle (snRNP) > pre-mRNA splicing factor (SFPS/DRT111) (1); RNA processing > pre-mRNA splicing > U2-type-intron-specific major spliceosome > U2 small nuclear ribonucleoprotein particle (snRNP) > pre-mRNA splicing factor (SF1) (2)

RNA processing > pre-mRNA splicing > U2-type-intron-specific major spliceosome > U2 small nuclear ribonucleoprotein particle (snRNP) > protein factor (U2A) (1):
PGSC0003DMG400014166

RNA processing > pre-mRNA splicing > U2-type-intron-specific major spliceosome > U2 small nuclear ribonucleoprotein particle (snRNP) > U2AF pre-RNA splicing auxiliary factor heterodimer (7):
- PGSC0003DMG400015500
- PGSC0003DMG400028265
- LOC102585125 (splicing factor U2af large subunit A)
- PGSC0003DMG400022438
- LOC102584094 (splicing factor U2af large subunit B-like)
- LOC102590524 (splicing factor U2af small subunit B-like)
- PGSC0003DMG400041923

RNA processing > pre-mRNA splicing > U2-type-intron-specific major spliceosome > U2 small nuclear ribonucleoprotein particle (snRNP) > protein factor (U2B) (1):
- LOC102600261 (U2 small nuclear ribonucleoprotein B''-like)

RNA processing > pre-mRNA splicing > U2-type-intron-specific major spliceosome > U2 small nuclear ribonucleoprotein particle (snRNP) > splicing factor 3A complex (4):
LOC102580192, LOC102584531, LOC102591518, PGSC0003DMG400002827

RNA processing > pre-mRNA splicing > U2-type-intron-specific major spliceosome > U2 small nuclear ribonucleoprotein particle (snRNP) > splicing factor 3B complex (12):
LOC102582680, LOC102603948, PGSC0003DMG400025301, LOC102581420, PGSC0003DMG400043641, LOC102606375, LOC102597856, LOC102590051, LOC102599002, PGSC0003DMG400029581, LOC102604583, LOC107059135

RNA processing > pre-mRNA splicing > U2-type-intron-specific major spliceosome > U2 small nuclear ribonucleoprotein particle (snRNP) > pre-mRNA splicing factor (PHF5) (1):
LOC102587171

RNA processing > pre-mRNA splicing > U2-type-intron-specific major spliceosome > U2 small nuclear ribonucleoprotein particle (snRNP) > pre-mRNA splicing factor (SPF30) (1):
- LOC102603397 (survival of motor neuron-related-splicing factor 30)

RNA processing > pre-mRNA splicing > U2-type-intron-specific major spliceosome > U2 small nuclear ribonucleoprotein particle (snRNP) > pre-mRNA splicing factor (SPF31) (2):
- LOC102580682 (J domain-containing protein spf31-like)
- LOC102581247 (J domain-containing protein spf31-like)

RNA processing > pre-mRNA splicing > U2-type-intron-specific major spliceosome > U2 small nuclear ribonucleoprotein particle (snRNP) > pre-mRNA splicing factor (SFPS/DRT111) (1):
- LOC102603413 (DNA-damage-repair/toleration protein DRT111, chloroplastic)

RNA processing > pre-mRNA splicing > U2-type-intron-specific major spliceosome > U2 small nuclear ribonucleoprotein particle (snRNP) > pre-mRNA splicing factor (SF1) (2):
LOC102591493, LOC102602752
